EMBL GEMs Corallococcus coralloides DSM 2259: Aromatic Compounds Degradation, Toluene Pathway
Organism: Corallococcus coralloides DSM 2259
5 reactions and 3 genes.
The model file names no subsystems; reactions are grouped by the subsystem or pathway that their identifiers have in BiGG, VMH, KEGG or MetaCyc, so a group may be only a fragment of its pathway.

1. Catechol 2 3 dioxygenase, EC 1.13.11.2
   O2 + Catechol => 2-Hydroxymuconate semialdehyde  (cytosol)

2. 2 Hydroxymuconate semialdehyde, EC 1.2.1.85
   H2O + NAD+ + 2-Hydroxymuconate semialdehyde => 3 H+ + NADH + 2-Hydroxymuconate  (cytosol)
   Genes: WP_014393722.1

3. 4 oxalocrotonate tautomerase, EC 5.3.2.6
   2-Hydroxymuconate <=> 4-oxalocrotonate  (cytosol)

4. 4 oxalocrotonate decarboxylase
   H+ + 4-oxalocrotonate => CO2 + 2-Oxopent-4-enoate  (cytosol)
   Genes: WP_014393653.1

5. 2 hydroxymuconic semi aldehyde, EC 3.7.1.9
   H2O + 2-Hydroxymuconate semialdehyde => Formate + 2 H+ + 2-Oxopent-4-enoate  (cytosol)
   Genes: WP_083892212.1

Genes: WP_014393653.1, WP_014393722.1, WP_083892212.1